MapMan bin: Amino acid metabolism > degradation > cysteine > mercaptopyruvate sulfurtransferase
Species: Tripterygium wilfordii
Database: MapMan bin assignment (PLAZA 5.0)
Identifier: 4.2.6.1
Parent bin: Amino acid metabolism > degradation > cysteine

Genes assigned to this bin (2):
- TWI38G1711
- TWI39G0091
